Ether lipid biosynthesis in Alectura lathami

Class: Glycerolipid metabolism. Proteins placed by automatic annotation (unreviewed entries).

Member: alkylglycerone-phosphate synthase (EC 2.5.1.26). Genes: Agps_1 (ALELAT_R12134, A0A7L0WW07), Agps_0 (ALELAT_R12133, A0A7L0WWH3)
  a long chain fatty alcohol + a 1-acylglycerone 3-phosphate = a 1-O-alkylglycerone 3-phosphate + a long-chain fatty acid + H(+) [RHEA:36171]
